Pathway: Lipopolysaccharide biosynthesis - Pantoea sp. At-9b
KEGG pathway pao00540
Organism: Pantoea sp. At-9b (Prokaryotes > Bacteria > Enterobacteria > Pantoea)
The steps and any description are KEGG's general ones. This genome's genes are matched to them by orthology.
Class: Metabolism > Glycan biosynthesis and metabolism

Lipopolysaccharide (LPS) is the major component of the outer membrane of Gram-negative bacteria consisting of three domains: a hydrophobic anchor called lipid A, a non-repeating core oligosaccharide (OS) and a repetitive glycan polymer called O-antigen or O-polysaccharide (O-PS). The enzymes for the biosynthesis of lipid A are well conserved among Gram-negative bacterial species. The core OS connecting lipid A with O-antigen is divided into inner and outer parts. Five core types, K-12 and R1-R4, are identified in Escherichia coli, with the common inner part composed of Kdo (ketodeoxyoctulosonic acid) and Hep (heptose) residues and the outer part made of various sugar residues. O-antigen is the most variable part used for serotyping of pathogenic Escherichia coli, where about 170 types are known. All three domains are involved in toxicity, pathogenicity, antimicrobial resistance and other activities.

KDO2-lipid A biosynthesis, Raetz pathway, LpxL-LpxM type (module M00060, complete in this genome):
Step 1: UDP-N-acetyl-alpha-D-glucosamine => UDP-3-O-(3-hydroxytetradecanoyl)-N-acetylglucosamine. (3R)-3-Hydroxytetradecanoyl-[acyl-carrier protein] + UDP-N-acetyl-alpha-D-glucosamine <=> Acyl-carrier protein + UDP-3-O-(3-hydroxytetradecanoyl)-N-acetylglucosamine (R04567, EC 2.3.1.129). Catalysed by UDP-N-acetylglucosamine acyltransferase: Pat9b_0762.
Step 2: UDP-3-O-(3-hydroxytetradecanoyl)-N-acetylglucosamine => UDP-3-O-(3-hydroxytetradecanoyl)-D-glucosamine. UDP-3-O-(3-hydroxytetradecanoyl)-N-acetylglucosamine + H2O <=> UDP-3-O-(3-hydroxytetradecanoyl)-D-glucosamine + Acetate (R04587, EC 3.5.1.108). Catalysed by UDP-3-O-[3-hydroxymyristoyl] N-acetylglucosamine deacetylase: Pat9b_0670.
Step 3: UDP-3-O-(3-hydroxytetradecanoyl)-D-glucosamine => UDP-2,3-bis(3-hydroxytetradecanoyl)glucosamine. UDP-3-O-(3-hydroxytetradecanoyl)-D-glucosamine + (3R)-3-Hydroxytetradecanoyl-[acyl-carrier protein] <=> UDP-2,3-bis(3-hydroxytetradecanoyl)glucosamine + Acyl-carrier protein (R04550, EC 2.3.1.191). Catalysed by UDP-3-O-[3-hydroxymyristoyl] glucosamine N-acyltransferase: Pat9b_0760.
Step 4: UDP-2,3-bis(3-hydroxytetradecanoyl)glucosamine => Lipid X. UDP-2,3-bis(3-hydroxytetradecanoyl)glucosamine + H2O <=> UMP + Lipid X (R04549, EC 3.6.1.54). Catalysed by UDP-2,3-diacylglucosamine hydrolase: Pat9b_1006.
Step 5: UDP-2,3-bis(3-hydroxytetradecanoyl)glucosamine + Lipid X => Lipid A disaccharide. UDP-2,3-bis(3-hydroxytetradecanoyl)glucosamine + Lipid X <=> UDP + Lipid A disaccharide (R04606, EC 2.4.1.182). Catalysed by lipid-A-disaccharide synthase: Pat9b_0763.
Step 6: Lipid A disaccharide => 2,3,2'3'-Tetrakis(3-hydroxytetradecanoyl)-D-glucosaminyl-1,6-beta-D-glucosamine 1,4'-bisphosphate. ATP + Lipid A disaccharide <=> ADP + 2,3,2'3'-Tetrakis(3-hydroxytetradecanoyl)-D-glucosaminyl-1,6-beta-D-glucosamine 1,4'-bisphosphate (R04657, EC 2.7.1.130). Catalysed by tetraacyldisaccharide 4'-kinase: Pat9b_1333.
Step 7: 2,3,2'3'-Tetrakis(3-hydroxytetradecanoyl)-D-glucosaminyl-1,6-beta-D-glucosamine 1,4'-bisphosphate => 3-Deoxy-D-manno-octulosonyl-lipid IV(A). 2,3,2'3'-Tetrakis(3-hydroxytetradecanoyl)-D-glucosaminyl-1,6-beta-D-glucosamine 1,4'-bisphosphate + CMP-3-deoxy-D-manno-octulosonate <=> 3-Deoxy-D-manno-octulosonyl-lipid IV(A) + CMP (R04658, EC 2.4.99.12). Catalysed by 3-deoxy-D-manno-octulosonic-acid transferase: Pat9b_3903.
Step 8: 3-Deoxy-D-manno-octulosonyl-lipid IV(A) => KDO2-lipid IVA. 3-Deoxy-D-manno-octulosonyl-lipid IV(A) + CMP-3-deoxy-D-manno-octulosonate <=> KDO2-lipid IVA + CMP (R05074, EC 2.4.99.13). Catalysed by 3-deoxy-D-manno-octulosonic-acid transferase: Pat9b_3903.
Step 9: KDO2-lipid IVA => Lauroyl-KDO2-lipid IV(A). Dodecanoyl-[acyl-carrier protein] + KDO2-lipid IVA <=> Lauroyl-KDO2-lipid IV(A) + Acyl-carrier protein (R05146, EC 2.3.1.241). Catalysed by Kdo2-lipid IVA lauroyltransferase/acyltransferase: Pat9b_1444.
Step 10: Lauroyl-KDO2-lipid IV(A) => KDO2-lipid A. Tetradecanoyl-[acp] + Lauroyl-KDO2-lipid IV(A) <=> KDO2-lipid A + Acyl-carrier protein (R05075, EC 2.3.1.243). Catalysed by lauroyl-Kdo2-lipid IVA myristoyltransferase: Pat9b_2304.

Further reactions:
* 1-Dephospho-KDO2-lipid A => 1-PEtN-KDO2-lipid A. Phosphatidylethanolamine + 1-Dephospho-KDO2-lipid A <=> Diacylglycerol + 1-PEtN-KDO2-lipid A (R12202, EC 2.7.8.43). Catalysed by lipid A ethanolaminephosphotransferase: Pat9b_1687.
* Undecaprenyl phosphate alpha-L-Ara4N + 2,3,2'3'-Tetrakis(3-hydroxytetradecanoyl)-D-glucosaminyl-1,6-beta-D-glucosamine 1,4'-bisphosphate => Lipid IIA. Undecaprenyl phosphate alpha-L-Ara4N + 2,3,2'3'-Tetrakis(3-hydroxytetradecanoyl)-D-glucosaminyl-1,6-beta-D-glucosamine 1,4'-bisphosphate <=> Lipid IIA + di-trans,poly-cis-Undecaprenyl phosphate (R09773, EC 2.4.2.43). Catalysed by 4-amino-4-deoxy-L-arabinose transferase: Pat9b_5644.
* Lipid IIA => Lipid IIB. Palmitoylphosphatidylcholine + Lipid IIA <=> 2-Acyl-sn-glycero-3-phosphocholine + Lipid IIB (R12206, EC 2.3.1.251). Catalysed by lipid IVA palmitoyltransferase: Pat9b_1049, Pat9b_5533.
* 2,3,2'3'-Tetrakis(3-hydroxytetradecanoyl)-D-glucosaminyl-1,6-beta-D-glucosamine 1,4'-bisphosphate => Lipid IVB. Palmitoylphosphatidylcholine + 2,3,2'3'-Tetrakis(3-hydroxytetradecanoyl)-D-glucosaminyl-1,6-beta-D-glucosamine 1,4'-bisphosphate <=> 2-Acyl-sn-glycero-3-phosphocholine + Lipid IVB (R12187, EC 2.3.1.251). Catalysed by lipid IVA palmitoyltransferase: Pat9b_1049, Pat9b_5533.
* Undecaprenyl phosphate alpha-L-Ara4N + Lipid IVB => Lipid IIB. Undecaprenyl phosphate alpha-L-Ara4N + Lipid IVB <=> Lipid IIB + di-trans,poly-cis-Undecaprenyl phosphate (R12207, EC 2.4.2.43). Catalysed by 4-amino-4-deoxy-L-arabinose transferase: Pat9b_5644.
* Deacyl-lipid IVA => Deacyl-lipid IVB. Palmitoylphosphatidylcholine + Deacyl-lipid IVA <=> 2-Acyl-sn-glycero-3-phosphocholine + Deacyl-lipid IVB (R12200, EC 2.3.1.251). Catalysed by lipid IVA palmitoyltransferase: Pat9b_1049, Pat9b_5533.
* KDO2-lipid IVA => (9Z)-Hexadec-9-enoyl-KDO2-lipid IV(A). Hexadecenoyl-[acyl-carrier protein] + KDO2-lipid IVA <=> (9Z)-Hexadec-9-enoyl-KDO2-lipid IV(A) + Acyl-carrier protein (R10906, EC 2.3.1.242). Catalysed by KDO2-lipid IV(A) palmitoleoyltransferase: Pat9b_3918.
* (9Z)-Hexadec-9-enoyl-KDO2-lipid IV(A) => Palmitoleoyl-myristoyl-KDO2-lipid A. Tetradecanoyl-[acp] + (9Z)-Hexadec-9-enoyl-KDO2-lipid IV(A) <=> Palmitoleoyl-myristoyl-KDO2-lipid A + Acyl-carrier protein (R12197, EC 2.3.1.243). Catalysed by lauroyl-Kdo2-lipid IVA myristoyltransferase: Pat9b_2304.
* Undecaprenyl phosphate alpha-L-Ara4N + KDO2-lipid A => alpha-Kdo-(2->4)-alpha-Kdo-(2->6)-[4-P-L-Ara4N]-lipid A. KDO2-lipid A + Undecaprenyl phosphate alpha-L-Ara4N <=> alpha-Kdo-(2->4)-alpha-Kdo-(2->6)-[4-P-L-Ara4N]-lipid A + di-trans,poly-cis-Undecaprenyl phosphate (R09781, EC 2.4.2.43). Catalysed by 4-amino-4-deoxy-L-arabinose transferase: Pat9b_5644.
* KDO2-lipid A => KDO2-lipid A 1-diphosphate. di-trans,poly-cis-Undecaprenyl diphosphate + KDO2-lipid A <=> di-trans,poly-cis-Undecaprenyl phosphate + KDO2-lipid A 1-diphosphate (R11186, EC 2.7.4.29). Catalysed by Kdo2-lipid A phosphotransferase: Pat9b_2658.
* KDO2-lipid A => PEtN-KDO2-lipid A. Phosphatidylethanolamine + KDO2-lipid A <=> 1,2-Diacyl-sn-glycerol + PEtN-KDO2-lipid A (R11204, EC 2.7.8.42). Catalysed by KDO II ethanolaminephosphotransferase: Pat9b_0106.
* KDO2-lipid A => KDO2-lipid A 1-(2-aminoethyl diphosphate). Phosphatidylethanolamine + KDO2-lipid A <=> Diacylglycerol + KDO2-lipid A 1-(2-aminoethyl diphosphate) (R11555, EC 2.7.8.43). Catalysed by lipid A ethanolaminephosphotransferase: Pat9b_1687.
* KDO2-lipid A 1-(2-aminoethyl diphosphate) => KDO2-lipid A 1,4'-bis(2-aminoethyl diphosphate). Phosphatidylethanolamine + KDO2-lipid A 1-(2-aminoethyl diphosphate) <=> Diacylglycerol + KDO2-lipid A 1,4'-bis(2-aminoethyl diphosphate) (R11557, EC 2.7.8.43). Catalysed by lipid A ethanolaminephosphotransferase: Pat9b_1687.
* KDO2-lipid A => C16-KDO2-lipid A. Palmitoylphosphatidylcholine + KDO2-lipid A <=> 2-Acyl-sn-glycero-3-phosphocholine + C16-KDO2-lipid A (R12211, EC 2.3.1.251). Catalysed by lipid IVA palmitoyltransferase: Pat9b_1049, Pat9b_5533.
* Octadecanoyl-[acyl-carrier protein] + H. pylori KDO2-lipid IVA <=> Stearoyl-KDO2-lipid IVA + Acyl-carrier protein (R12193, EC 2.3.1.-). Catalysed by Kdo2-lipid IVA lauroyltransferase/acyltransferase: Pat9b_1444.
* 3-Deoxy-D-manno-octulosonyl-lipid IV(A) + CMP-3-deoxy-D-manno-octulosonate <=> Di[3-deoxy-D-manno-octulosonyl]-lipid IV(A) + CMP (R06285, EC 2.4.99.13). Catalysed by 3-deoxy-D-manno-octulosonic-acid transferase: Pat9b_3903.

Other genes on the map:
* Pat9b_3893: lipopolysaccharide heptosyltransferase I [K02841; EC 2.4.99.23]
* Pat9b_3894: lipopolysaccharide heptosyltransferase II [K02843; EC 2.4.99.24]
* Pat9b_3901: lipopolysaccharide heptosyltransferase III [K02849; EC 2.4.99.25]
* Pat9b_3900: glycosyl transferase family 2 [K19354; EC 2.4.1.-]
* Pat9b_3902: glycosyl transferase group 1 [K02844; EC 2.4.1.-]
* Pat9b_2572: glycosyl transferase group 1 [K02840; EC 2.4.1.-]

Modules complete in this genome:
* KDO2-lipid A biosynthesis, Raetz pathway, LpxL-LpxM type (M00060)
